DTTP biosynthesis in Otariodibacter oris

Class: Pyrimidine metabolism. Proteins placed by automatic annotation (unreviewed entries).

Member: thymidylate synthase (EC 2.1.1.45). Genes: thyA (DES31_0906, A0A420XHF5)
  dUMP + (6R)-5,10-methylene-5,6,7,8-tetrahydrofolate = 7,8-dihydrofolate + dTMP [RHEA:12104]
